Vitamin B12 metabolism in Bacteroides cellulosilyticus ERR2230100
Subsystem of AGORA2 Bacteroides cellulosilyticus ERR2230100, a genome-scale metabolic model of Bacteroides cellulosilyticus ERR2230100, version 2.01. It holds 21 reactions and 11 genes.

1. adenosylcobyric acid synthase (glutamine-hydrolysing) (ADCYRS), EC 6.3.5.10
   Adenosyl cobyrinate diamide + 4 ATP + 4 L-glutamine + 4 H2O → adenosyl-cobyric acid + 4 ADP + 4 L-glutamate + 4 H+ + 4 phosphate  (cytosol)
   Genes: ERR2230100.contigs.RAST.CDS.1645

2. adenosylcobinamide-phosphate synthase (ADCPS1), EC 6.3.1.10
   adenosyl-cobyric acid + 1-Aminopropan-2-ol + ATP → Adenosyl cobinamide + ADP + H+ + phosphate  (cytosol)
   Genes: ERR2230100.contigs.RAST.CDS.1643

3. Adenosyl cobinamide kinase (ADOCBIK), EC 2.7.1.156
   Adenosyl cobinamide + ATP → Adenosyl cobinamide phosphate + ADP + H+  (cytosol)
   Genes: ERR2230100.contigs.RAST.CDS.1637

4. Adenosyl cobinamide phosphate guanyltransferase (ACBIPGT), EC 2.7.1.156
   Adenosyl cobinamide phosphate + GTP + H+ → Adenosine-GDP-cobinamide + Diphosphate  (cytosol)
   Genes: ERR2230100.contigs.RAST.CDS.1637

5. Adenosylcobalamin 5-phosphate synthase (ADOCBLS), EC 3.1.3.73
   Adenosine-GDP-cobinamide + N1-(alpha-D-ribosyl)-5,6-dimethylbenzimidazole → Adenosylcobalamin + GMP + H+  (cytosol)
   Genes: ERR2230100.contigs.RAST.CDS.1639

6. Adenosyl cobinamide kinase (GTP) (ADOCBIK2), EC 2.7.1.156
   Adenosyl cobinamide + GTP → Adenosyl cobinamide phosphate + GDP + H+  (cytosol)
   Genes: ERR2230100.contigs.RAST.CDS.1637

7. Cobinamide adenyltransferase (CBIAT), EC 2.5.1.17
   ATP + Cobinamide + H+ ⇌ Adenosyl cobinamide + triphosphate(5-)  (cytosol)

8. adenosylcobinamide-phosphate synthase (ADCPS2), EC 6.3.1.10
   adenosyl-cobyric acid + D-1-Aminopropan-2-ol O-phosphate + ATP → Adenosyl cobinamide phosphate + ADP + H+ + phosphate  (cytosol)
   Genes: ERR2230100.contigs.RAST.CDS.1643

9. precorrin-8X methylmutase (CPC8MM), EC 5.4.1.2
   cobalt-precorrin 8 ⇌ Cobyrinate  (cytosol)
   Genes: ERR2230100.contigs.RAST.CDS.962

10. Oxygen Independent coproporphyrinogen-III oxidase (CPPPGO2), EC 1.3.99.22
   2 S-Adenosyl-L-methionine + Coproporphyrinogen III → 2 CO2 + 2 5-Deoxyadenosine + 2 L-methionine + Protoporphyrinogen IX  (cytosol)

11. precorrin-3B C17-methyltransferase (PC17M), EC 2.1.1.131
   S-Adenosyl-L-methionine + Precorrin 3B → S-Adenosyl-L-homocysteine + 3 H+ + Precorrin 4  (cytosol)
   Genes: ERR2230100.contigs.RAST.CDS.962

12. precorrin-4 C11-methyltransferase (PC11M), EC 2.1.1.133
   S-Adenosyl-L-methionine + Precorrin 4 → S-Adenosyl-L-homocysteine + H+ + Precorrin 5  (cytosol)
   Genes: ERR2230100.contigs.RAST.CDS.964

13. precorrin-2 C20-methyltransferase (PC20M), EC 2.1.1.130
   S-Adenosyl-L-methionine + dihydrosirohydrochlorin → S-Adenosyl-L-homocysteine + H+ + Precorrin 3 A  (cytosol)
   Genes: ERR2230100.contigs.RAST.CDS.977

14. precorrin-8X methylmutase (PC8XM), EC 5.4.1.2
   H+ + Precorrin 8 → Hydrogenobyrinate  (cytosol)
   Genes: ERR2230100.contigs.RAST.CDS.962

15. alpha-ribazole 5-phosphate phosphatase (RZ5PP), EC 3.1.3.-
   N1-(5-Phospho-alpha-D-ribosyl)-5,6-dimethylbenzimidazole + H2O → phosphate + N1-(alpha-D-ribosyl)-5,6-dimethylbenzimidazole  (cytosol)
   Genes: ERR2230100.contigs.RAST.CDS.1640

16. sirohydrochlorin cobaltochelatase, irreversible (SHCHCC2), EC 4.99.1.3
   Co2+ + sirohydrochlorin → cobalt-precorrin 2 + H+  (cytosol)
   Genes: ERR2230100.contigs.RAST.CDS.961 or ERR2230100.contigs.RAST.CDS.954

17. precorrin-2 C20-methyltransferase (CPC2MT), EC 2.1.1.130
   S-Adenosyl-L-methionine + cobalt-precorrin 2 → S-Adenosyl-L-homocysteine + cobalt-precorrin 3 + H+  (cytosol)
   Genes: ERR2230100.contigs.RAST.CDS.977

18. precorrin-3B C17-methyltransferase (CPC3MT), EC 2.1.1.131
   S-Adenosyl-L-methionine + cobalt-precorrin 3 → S-Adenosyl-L-homocysteine + cobalt-precorrin 4  (cytosol)
   Genes: ERR2230100.contigs.RAST.CDS.962

19. precorrin-4 C11-methyltransferase (CPC4MT), EC 2.1.1.133
   S-Adenosyl-L-methionine + cobalt-precorrin 4 → S-Adenosyl-L-homocysteine + cobalt-precorrin 5 + H+  (cytosol)
   Genes: ERR2230100.contigs.RAST.CDS.964

20. sirohydrochlorin ferrochelatase (SHCHF), EC 2.1.1.107, 1.3.1.76, 4.99.1.4
   Fe2+ + sirohydrochlorin → 3 H+ + Siroheme  (cytosol)
   Genes: ERR2230100.contigs.RAST.CDS.954

21. threonine-phosphate decarboxylase (THRPD), EC 4.1.1.81
   H+ + L-Threonine O-3-phosphate → D-1-Aminopropan-2-ol O-phosphate + CO2  (cytosol)
   Genes: ERR2230100.contigs.RAST.CDS.1644

Genes: ERR2230100.contigs.RAST.CDS.1637, ERR2230100.contigs.RAST.CDS.1643, ERR2230100.contigs.RAST.CDS.1645, ERR2230100.contigs.RAST.CDS.1639, ERR2230100.contigs.RAST.CDS.977, ERR2230100.contigs.RAST.CDS.962, ERR2230100.contigs.RAST.CDS.964, ERR2230100.contigs.RAST.CDS.1640, ERR2230100.contigs.RAST.CDS.961, ERR2230100.contigs.RAST.CDS.954, ERR2230100.contigs.RAST.CDS.1644